C5-Branched dibasic acid metabolism - Leptospirillum ferriphilum ML-04
KEGG pathway lfi00660
Organism: Leptospirillum ferriphilum ML-04 (Prokaryotes > Bacteria > Nitrospirota > Leptospirillum)
The steps and any description are KEGG's general ones. This genome's genes are matched to them by orthology.
Class: Metabolism > Carbohydrate metabolism

Isoleucine biosynthesis, pyruvate => 2-oxobutanoate (module M00535, partly present)
1. Pyruvate => (R)-2-Methylmalate. Reaction R07399. No gene is listed for this step.
2. (R)-2-Methylmalate <=> 2-Methylmaleate. (R)-2-Methylmalate <=> 2-Methylmaleate + H2O (R03896, EC 4.2.1.35). Catalysed by 3-isopropylmalate/(R)-2-methylmalate dehydratase large subunit: leuC (LFML04_0723); 3-isopropylmalate/(R)-2-methylmalate dehydratase small subunit: leuD (LFML04_0722).
3. 2-Methylmaleate <=> D-erythro-3-Methylmalate. 2-Methylmaleate + H2O <=> D-erythro-3-Methylmalate (R03898, EC 4.2.1.35). Catalysed by 3-isopropylmalate/(R)-2-methylmalate dehydratase large subunit: leuC; 3-isopropylmalate/(R)-2-methylmalate dehydratase small subunit: leuD.
4. D-erythro-3-Methylmalate <=> 2-Oxobutanoate. 2-Oxobutanoate + CO2 + NADH + H+ <=> D-erythro-3-Methylmalate + NAD+ (R00994, EC 1.1.1.85). Catalysed by 3-isopropylmalate dehydrogenase: LFML04_2531.

Further reactions
* Pyruvate => (S)-2-Acetolactate. (S)-2-Acetolactate + CO2 <=> 2 Pyruvate (R00226, EC 2.2.1.6). Catalysed by acetolactate synthase I/II/III large subunit: ilvB (LFML04_2537); acetolactate synthase I/III small subunit: ilvN (LFML04_2536).
* Itaconate <=> Itaconyl-CoA. ATP + Itaconate + CoA <=> ADP + Orthophosphate + Itaconyl-CoA (R02404, EC 6.2.1.5). Catalysed by succinyl-CoA synthetase alpha subunit: sucD1 (LFML04_0819), LFML04_0826; succinyl-CoA synthetase beta subunit: sucC (LFML04_0825).
